Propanoate metabolism in Photobacterium phosphoreum
Subsystem of Photobacterium_phosphoreum_MAG_03__testmultiplegenomes_RAST_fbamodel_SEED_model (TheMEMOLab/SalmonMicrobialGenomeAtlas_SMGA), a genome-scale metabolic model of Photobacterium phosphoreum. It holds 7 reactions and 14 genes.
The model file names no subsystems; reactions are grouped by the subsystem or pathway that their identifiers have in BiGG, VMH, KEGG or MetaCyc, so a group may be only a fragment of its pathway.

1. propanoyl CoA formate C propanoyltransferase (rxn04794_c0), EC 2.3.1.-, 2.3.1.54
   CoA + 2-Oxobutyrate ⇌ Formate + Propionyl-CoA  (cytosol_0)
   Genes: Photobacterium_phosphoreum_MAG_03__testmultiplegenomes.RAST.CDS.2363

2. propanoyl CoA phosphate propanoyltransferase (rxn00670_c0), EC 2.3.1.-, 2.3.1.222, 2.3.1.8
   Phosphate + Propionyl-CoA ⇌ CoA + Propionyl phosphate  (cytosol_0)
   Genes: Photobacterium_phosphoreum_MAG_03__testmultiplegenomes.RAST.CDS.2379

3. glycerone phosphate phosphate lyase methylglyoxal forming (rxn00748_c0), EC 4.2.3.3
   Glycerone-phosphate → Phosphate + 2-Oxopropanal  (cytosol_0)
   Genes: Photobacterium_phosphoreum_MAG_03__testmultiplegenomes.RAST.CDS.2033

4. aldose reductase (methylglyoxal) (rxn01832_c0), EC 1.1.1.-
   NADPH + H+ + 2-Oxopropanal ⇌ NADP + Acetol  (cytosol_0)
   Genes: Photobacterium_phosphoreum_MAG_03__testmultiplegenomes.RAST.CDS.4358

5. Propionyladenylate CoA propionyltransferase (rxn00675_c0), EC 6.2.1.1, 6.2.1.17
   CoA + Propionyladenylate → AMP + H+ + Propionyl-CoA  (cytosol_0)
   Genes: Photobacterium_phosphoreum_MAG_03__testmultiplegenomes.RAST.CDS.1830

6. (2S,3R)-3-Hydroxybutane-1,2,3-tricarboxylate hydro-lyase (rxn03061_c0), EC 4.2.1.99
   Methylisocitrate ⇌ H2O + cis-2-Methylaconitate  (cytosol_0)
   Genes: Photobacterium_phosphoreum_MAG_03__testmultiplegenomes.RAST.CDS.3034

7. Propane-1,3-diol:NAD+ 1-oxidoreductase (rxn01710_c0), EC 1.1.1.1, 1.1.1.202
   NADH + H+ + Propanal ⇌ NAD + Optal  (cytosol_0)
   Genes: Photobacterium_phosphoreum_MAG_03__testmultiplegenomes.RAST.CDS.4550 or Photobacterium_phosphoreum_MAG_03__testmultiplegenomes.RAST.CDS.1004 or Photobacterium_phosphoreum_MAG_03__testmultiplegenomes.RAST.CDS.1662 or Photobacterium_phosphoreum_MAG_03__testmultiplegenomes.RAST.CDS.3551 or Photobacterium_phosphoreum_MAG_03__testmultiplegenomes.RAST.CDS.203 or Photobacterium_phosphoreum_MAG_03__testmultiplegenomes.RAST.CDS.1005 or Photobacterium_phosphoreum_MAG_03__testmultiplegenomes.RAST.CDS.3506 or Photobacterium_phosphoreum_MAG_03__testmultiplegenomes.RAST.CDS.3465

Genes: Photobacterium_phosphoreum_MAG_03__testmultiplegenomes.RAST.CDS.2363, Photobacterium_phosphoreum_MAG_03__testmultiplegenomes.RAST.CDS.2033, Photobacterium_phosphoreum_MAG_03__testmultiplegenomes.RAST.CDS.2379, Photobacterium_phosphoreum_MAG_03__testmultiplegenomes.RAST.CDS.1830, Photobacterium_phosphoreum_MAG_03__testmultiplegenomes.RAST.CDS.3034, Photobacterium_phosphoreum_MAG_03__testmultiplegenomes.RAST.CDS.4358, Photobacterium_phosphoreum_MAG_03__testmultiplegenomes.RAST.CDS.4550, Photobacterium_phosphoreum_MAG_03__testmultiplegenomes.RAST.CDS.1004, Photobacterium_phosphoreum_MAG_03__testmultiplegenomes.RAST.CDS.1662, Photobacterium_phosphoreum_MAG_03__testmultiplegenomes.RAST.CDS.3551, Photobacterium_phosphoreum_MAG_03__testmultiplegenomes.RAST.CDS.203, Photobacterium_phosphoreum_MAG_03__testmultiplegenomes.RAST.CDS.1005, Photobacterium_phosphoreum_MAG_03__testmultiplegenomes.RAST.CDS.3506, Photobacterium_phosphoreum_MAG_03__testmultiplegenomes.RAST.CDS.3465